NAD(+) biosynthesis in Streptococcus hyointestinalis

Class: Cofactor biosynthesis. Proteins placed by automatic annotation (unreviewed entries).

Sub-pathway: nicotinate D-ribonucleotide from nicotinate
Step 1 of 1: nicotinate phosphoribosyltransferase (EC 6.3.4.21). Genes: NCTC12224_00778 (A0A380K5J8)
  5-phospho-alpha-D-ribose 1-diphosphate + nicotinate + ATP + H2O = nicotinate beta-D-ribonucleotide + ADP + phosphate + diphosphate [RHEA:36163]

Sub-pathway: deamido-NAD(+) from nicotinate D-ribonucleotide
Step 1 of 1: nicotinate-nucleotide adenylyltransferase (EC 2.7.7.18). Genes: nadD (NCTC12224_00654, A0A380K4X0)
  nicotinate beta-D-ribonucleotide + ATP + H(+) = deamido-NAD(+) + diphosphate [RHEA:22860]

Sub-pathway: NAD(+) from deamido-NAD(+) (ammonia route)
Step 1 of 1: NAD(+) synthase (EC 6.3.1.5). Genes: nadE (NCTC12224_00779, A0A380K6I3)
  deamido-NAD(+) + NH4(+) + ATP = AMP + diphosphate + NAD(+) + H(+) [RHEA:21188]
